Coenzyme A biosynthesis in Indolivaga alginatilytica

Class: Cofactor biosynthesis. Proteins placed by automatic annotation (unreviewed entries).

Sub-pathway: CoA from (R)-pantothenate
Step 1 of 5: pantothenate kinase (EC 2.7.1.33). Genes: coaA (CLV62_11076, A0A2V3PQN8)
  (R)-pantothenate + ATP = (R)-4'-phosphopantothenate + ADP + H(+) [RHEA:16373]
Step 3 of 5: phosphopantothenoylcysteine decarboxylase (EC 4.1.1.36); phosphopantothenate--cysteine ligase (CTP) (EC 6.3.2.5). Genes: coaBC (CLV62_11863, A0A2V3PNU9)
  N-[(R)-4-phosphopantothenoyl]-L-cysteine + H(+) = (R)-4'-phosphopantetheine + CO2 [RHEA:16793]
  (R)-4'-phosphopantothenate + L-cysteine + CTP = N-[(R)-4-phosphopantothenoyl]-L-cysteine + CMP + diphosphate + H(+) [RHEA:19397]
Step 4 of 5: pantetheine-phosphate adenylyltransferase (EC 2.7.7.3). Genes: coaD (CLV62_102205, A0A2V3PSW1)
  (R)-4'-phosphopantetheine + ATP + H(+) = 3'-dephospho-CoA + diphosphate [RHEA:19801]
Step 5 of 5: dephospho-CoA kinase (EC 2.7.1.24). Genes: coaE (CLV62_12833, A0A2V3PJF5)
  3'-dephospho-CoA + ATP = ADP + CoA + H(+) [RHEA:18245]
